A KEGG organism pathway
Organism: Streptomyces angustmyceticus (Prokaryotes > Bacteria > Actinomycetota > Streptomyces)
Derived from the reference map by orthology, which does not show that the pathway is active here.

## Genes
- rpsA (K7396_27030): 30S ribosomal protein S1 [K02945]
- rpsB (K7396_10215): 30S ribosomal protein S2 [K02967]
- rpsC (K7396_20245): 30S ribosomal protein S3 [K02982]
- rpsD (K7396_20350): 30S ribosomal protein S4 [K02986]
- rpsD (K7396_29555): 30S ribosomal protein S4 [K02986]
- rpsE (K7396_20300): 30S ribosomal protein S5 [K02988]
- rpsF (K7396_17625): 30S ribosomal protein S6 [K02990]
- rpsG (K7396_20195): 30S ribosomal protein S7 [K02992]
- rpsH (K7396_20285): 30S ribosomal protein S8 [K02994]
- rpsI (K7396_20385): 30S ribosomal protein S9 [K02996]
- rpsJ (K7396_20210): 30S ribosomal protein S10 [K02946]
- rpsK (K7396_20345): 30S ribosomal protein S11 [K02948]
- rpsL (K7396_20190): 30S ribosomal protein S12 [K02950]
- rpsM (K7396_20340): 30S ribosomal protein S13 [K02952]
- rpsN (K7396_16000): 30S ribosomal protein S14 [K02954]
- K7396_20280: type Z 30S ribosomal protein S14 [K02954]
- rpsO (K7396_09860): 30S ribosomal protein S15 [K02956]
- rpsP (K7396_10300): 30S ribosomal protein S16 [K02959]
- rpsQ (K7396_20260): 30S ribosomal protein S17 [K02961]
- rpsR (K7396_15975): 30S ribosomal protein S18 [K02963]
- rpsR (K7396_17615): 30S ribosomal protein S18 [K02963]
- rpsS (K7396_20235): 30S ribosomal protein S19 [K02965]
- rpsT (K7396_24185): 30S ribosomal protein S20 [K02968]
- rplA (K7396_20155): 50S ribosomal protein L1 [K02863]
- rplB (K7396_20230): 50S ribosomal protein L2 [K02886]
- rplC (K7396_20215): 50S ribosomal protein L3 [K02906]
- rplD (K7396_20220): 50S ribosomal protein L4 [K02926]
- rplE (K7396_20275): 50S ribosomal protein L5 [K02931]
- rplF (K7396_20290): 50S ribosomal protein L6 [K02933]
- rplL (K7396_20170): 50S ribosomal protein L7/L12 [K02935]
- rplI (K7396_17610): 50S ribosomal protein L9 [K02939]
- rplJ (K7396_20165): 50S ribosomal protein L10 [K02864]
- rplK (K7396_20150): 50S ribosomal protein L11 [K02867]
- rplM (K7396_20380): 50S ribosomal protein L13 [K02871]
- rplN (K7396_20265): 50S ribosomal protein L14 [K02874]
- rplO (K7396_20310): 50S ribosomal protein L15 [K02876]
- rplP (K7396_20250): 50S ribosomal protein L16 [K02878]
- rplQ (K7396_20360): 50S ribosomal protein L17 [K02879]
- rplR (K7396_20295): 50S ribosomal protein L18 [K02881]
- rplS (K7396_10280): 50S ribosomal protein L19 [K02884]
- rplT (K7396_28960): 50S ribosomal protein L20 [K02887]
- rplU (K7396_24030): 50S ribosomal protein L21 [K02888]
- rplV (K7396_20240): 50S ribosomal protein L22 [K02890]
- rplW (K7396_20225): 50S ribosomal protein L23 [K02892]
- rplX (K7396_20270): 50S ribosomal protein L24 [K02895]
- K7396_21700: 50S ribosomal protein L25/general stress protein Ctc [K02897]
- rpmA (K7396_24035): 50S ribosomal protein L27 [K02899]
- rpmB (K7396_10455): 50S ribosomal protein L28 [K02902]
- rpmB (K7396_15995): 50S ribosomal protein L28 [K02902]
- rpmC (K7396_20255): 50S ribosomal protein L29 [K02904]
- rpmD (K7396_20305): 50S ribosomal protein L30 [K02907]
- rpmE (K7396_11580): 50S ribosomal protein L31 [K02909]
- K7396_15985: type B 50S ribosomal protein L31 [K02909]
- rpmF (K7396_10420): 50S ribosomal protein L32 [K02911]
- rpmF (K7396_16815): 50S ribosomal protein L32 [K02911]
- rpmG (K7396_15990): 50S ribosomal protein L33 [K02913]
- rpmG (K7396_20105): 50S ribosomal protein L33 [K02913]
- rpmH (K7396_17755): 50S ribosomal protein L34 [K02914]
- rpmI (K7396_28955): 50S ribosomal protein L35 [K02916]
- rpmJ (K7396_20335): 50S ribosomal protein L36 [K02919]
- K7396_09100: 16S ribosomal RNA [K01977]
- K7396_09095: 23S ribosomal RNA [K01980]
- rrf (K7396_09090): 5S ribosomal RNA [K01985]
- rrf (K7396_27840): 5S ribosomal RNA [K01985]

This pathway is Ribosome - Streptomyces angustmyceticus.
KEGG pathway sanu03010
Class: Genetic Information Processing > Translation
